One subsystem of Gut microbiome atlas model msp_1357, a genome-scale metabolic model of unclassified Clostridiales (metagenomic species pangenome msp_1357): 4 reactions.
The model file names no subsystems; reactions are grouped by the subsystem or pathway that their identifiers have in BiGG, VMH, KEGG or MetaCyc, so a group may be only a fragment of its pathway.

reaction | equation | compartment | EC | gene rule | PMID
Pyruvate:carbon-dioxide ligase (ADP-forming) | ATP + Pyruvate + H2CO3 <-> ADP + Phosphate + Oxaloacetate + H+ | cytosol | 6.4.1.1 | - | -
Isocitrate:NAD+ oxidoreductase (decarboxylating) | NAD + Isocitrate -> NADH + CO2 + 2-Oxoglutarate | cytosol | 1.1.1.41, 1.1.1.286 | - | -
2-oxoglutarate:ferredoxin oxidoreductase (decarboxylating) | CoA + 2-Oxoglutarate + 2 Oxidizedferredoxin -> CO2 + 2 H+ + Succinyl-CoA + 2 Reducedferredoxin | cytosol | 1.2.7.3 | - | -
Succinate:ubiquinone oxidoreductase | Succinate + Q <-> Fumarate + QH2 | cytosol | 1.3.5.1 | - | -

Subsystem: Citrate cycle (TCA cycle)